Organism: Chlamydomonas reinhardtii
Source: ChlamyCyc 9.0 (computationally predicted pathway/genome database)

Reactions in order:
1. 3-(4-hydroxyphenyl)pyruvate + oxygen => CO2 + homogentisate (EC 1.13.11.27)
   enzyme: 4-hydroxyphenylpyruvate dioxygenase, encoded by Cre09.g399030, Cre01.g052601, Cre09.g398993; evidence: computational
2. all-trans-nonaprenyl diphosphate + homogentisate + H+ => 2-methyl-6-all-trans-nonaprenyl-1,4-benzoquinol + CO2 + diphosphate (EC 2.5.1.117)
   enzyme: homogentisate solanyltransferase, encoded by Cre03.g201150, Cre06.g283750; evidence: computational
3. S-adenosyl-L-methionine + 2-methyl-6-all-trans-nonaprenyl-1,4-benzoquinol => plastoquinol-9 + S-adenosyl-L-homocysteine + H+ (EC 2.1.1.295)
   enzyme: 2-methyl-6-solanyl-1,4-benzoquinone methyltransferase, encoded by Cre14.g624350, Cre14.g625450; evidence: computational

Genes (7): Cre09.g399030, Cre01.g052601, Cre09.g398993, Cre03.g201150, Cre06.g283750, Cre14.g624350, Cre14.g625450

This is the pathway plastoquinol-9 biosynthesis I

Identifier: PWY-1581
Synonyms: plastoquinone biosynthesis I; plastoquinone-9 biosynthesis I; plastoquinol biosynthesis I
Pathway class: Plastoquinol Biosynthesis
Evidence: computational, experimental
References: PMID 11959123, 20400515

Summary:
Supporting evidence for this pathway in Chlamydomonas reinhardtii: This pathway is on the list of Common Viridiplantae Pathways (CVP) generated for the COMET project, which includes pathways that are thought to be present in all or most Viridiplantae species including algae. All UPP pathways are automatically imported into databases regardless of Pathologic predictions.

Summary from MetaCyc:

General Background

Plastoquinones (PQ) are benzoquinone electron carriers that can function as acceptor/donor for either one or two electrons. They are analogs of ubiquinones (Coenzyme Q), with two methyl groups substituting the methoxy groups found in Q. The fully reduced form is called a plastoquinol.

Plastoquinones are found in the chloroplasts of higher plants, red, brown and green algae, and in cyanobacteria, and are important members of the photosynthetic electron transfer chain, where they carry electrons from photosystem II to the cytochrome b6f complex. Plastoquinones also serve as cofactors involved in the desaturation of phytoene in the synthesis of carotenoids (see trans-lycopene biosynthesis II (oxygenic phototrophs and green sulfur bacteria)).

Plastoquinone was isolated originally in 1946 from alfalfa, but was not identified at the time. It was rediscovered in 1959 and its structure was described in the same year (see [PMID 7022156]).

About This Pathway

The pathway for the biosynthesis of plastoquinone in plants starts with 3-(4-hydroxyphenyl)pyruvate, which is converted to homogentisate. homogentisate is a branching point in the formation of plastoquinones and tocopherols. The committed step in plastoquinone biosynthesis is condensation of homogentisate and all-trans-nonaprenyl diphosphate, which is catalyzed by homogentisate solanyltransferase. A different enzyme (homogentisate phytyltransferase) catalyzes the condensation of homogentisate with phytyl diphosphate, the committed step for biosynthesis of tocopherols (see vitamin E biosynthesis (tocopherols)).

The plastoquinone biosynthesis in cyanobacteria is different than that of plants (see plastoquinol-9 biosynthesis II).
